Organism: Thermomonas brevis KACC 16975, genome GCF_014395425.1 (Gammaproteobacteria); 7 of 8 orthologous groups of one pathway present.

- PlsB, Glycerol-3-phosphate O-acyltransferase (COG2937; EC 2.3.1.15): H9L17_RS07920 (WP_187571777.1, 910 aa)
  sn-glycerol 3-phosphate + an acyl-CoA = a 1-acyl-sn-glycero-3-phosphate + CoA
- PlsC, 1-acyl-sn-glycerol-3-phosphate acyltransferase (COG0204; EC 2.3.1.51): H9L17_RS06665 (WP_187571549.1, 634 aa), H9L17_RS08800 (WP_187569101.1, 245 aa), H9L17_RS09930 (WP_187571932.1, 196 aa), H9L17_RS15730 (WP_187570349.1, 299 aa)
  a 1-acyl-sn-glycero-3-phosphate + an acyl-CoA = a 1,2-diacyl-sn-glycero-3-phosphate + CoA
- CdsA, CDP-diglyceride synthetase (COG0575; EC 2.7.7.41): H9L17_RS13070 (WP_187569865.1, 283 aa)
  a 1,2-diacyl-sn-glycero-3-phosphate + CTP + H(+) = a CDP-1,2-diacyl-sn-glycerol + diphosphate
- Cls, Phosphatidylserine/phosphatidylglycerophosphate/cardiolipin synthase (COG1502; EC 2.7.8.8): H9L17_RS07320 (WP_187571670.1, 462 aa), H9L17_RS08460 (WP_187569038.1, 480 aa), H9L17_RS08615 (WP_187569067.1, 421 aa), H9L17_RS08785 (WP_187569099.1, 650 aa)
  a CDP-1,2-diacyl-sn-glycerol + L-serine = a 1,2-diacyl-sn-glycero-3-phospho-L-serine + CMP + H(+)
- Psd, Phosphatidylserine decarboxylase (COG0688; EC 4.1.1.65): H9L17_RS03485 (WP_187570973.1, 280 aa)
  a 1,2-diacyl-sn-glycero-3-phospho-L-serine + H(+) = a 1,2-diacyl-sn-glycero-3-phosphoethanolamine + CO2
- PgsA, Phosphatidylglycerophosphate synthase (COG0558; EC 2.7.8.5): H9L17_RS02120 (WP_187570734.1, 190 aa)
  a CDP-1,2-diacyl-sn-glycerol + sn-glycerol 3-phosphate = a 1,2-diacyl-sn-glycero-3-phospho-(1'-sn-glycero-3'-phosphate) + CMP + H(+)
- PgpB, Membrane-associated phospholipid phosphatase (COG0671; EC 3.1.3.27): H9L17_RS01780 (WP_187570673.1, 183 aa), H9L17_RS10920 (WP_187569481.1, 640 aa)
  a 1,2-diacyl-sn-glycero-3-phospho-(1'-sn-glycero-3'-phosphate) + H2O = a 1,2-diacyl-sn-glycero-3-phospho-(1'-sn-glycerol) + phosphate
Not found in this genome: PgpA (COG1267)

Pathway or system: Phospholipid biosynthesis.
